One subsystem of AGORA2 Desulfovibrio desulfuricans subsp desulfuricans str G20, a genome-scale metabolic model of Desulfovibrio desulfuricans subsp desulfuricans str G20, version 2.01: 52 reactions and 25 genes.

- AMP + ATP ⇌ 2 ADP in the cytosol. Adenylate Kinase (EC 2.7.4.3), encoded by 207559.7.2003_17.peg. Rhea 12976; KEGG R00127; MetaNetX MNXR95450.
- AMP + triphosphate(5-) ⇌ ADP + Diphosphate in the cytosol. adenylate kinase (Inorganic triphosphate) (EC 2.7.4.3), encoded by DDE_RS09310. MetaNetX MNXR480.
- AMP + GTP ⇌ ADP + GDP in the cytosol. Adentylate Kinase (GTP) (EC 2.7.4.10, 2.7.4.4), encoded by 207559.7.2003_17.peg. MetaNetX MNXR95452.
- ATP → 3,5-cyclic AMP(1-) + Diphosphate in the cytosol. Adenylate Cyclase (EC 4.6.1.1), encoded by DDE_RS09670 or DDE_RS09670. Rhea 15392; KEGG R00089; MetaNetX MNXR95444.
- ADPribose + H2O → AMP + 2 H+ + alpha-D-Ribose 5-phosphate in the cytosol. ADPribose Diphosphatase (EC 3.6.1.13), encoded by DDE_RS10530. MetaNetX MNXR95480.
- L-aspartate + GTP + IMP → N6-(1,2-Dicarboxyethyl)-AMP + GDP + 2 H+ + phosphate in the cytosol. Adenylosuccinate Synthase (EC 6.3.4.4), encoded by 207559.7.166.peg. Rhea 15756; KEGG R01135; MetaNetX MNXR95495.
- H2O + adenosine 3,5-bismonophosphate(4-) → AMP + phosphate in the cytosol. 3, 5-Bisphosphate Nucleotidase (EC 3.1.3.7, 3.1.3.97), encoded by DDE_RS00495. Rhea 10043; KEGG R00188; MetaNetX MNXR96321.
- ATP + CMP ⇌ ADP + CDP in the cytosol. Cytidylate Kinase (CMP) (EC 2.7.4.14, 2.7.4.25), encoded by DDE_RS06555. Rhea 11603; KEGG R00512; MetaNetX MNXR97047.
- AMP + CTP ⇌ ADP + CDP in the cytosol. adenylate kinase (CTP), encoded by 207559.7.2003_17.peg.
- ATP + CDP ⇌ ADP + CTP in the cytosol. Nucleoside-Diphosphate Kinase (ATP:CDP) (EC 2.7.4.6), encoded by DDE_RS06495. Rhea 25240; KEGG R00570; MetaNetX MNXR101936.
- CTP + Reduced thioredoxin → dCTP + H2O + Oxidized thioredoxin in the cytosol. ribonucleoside-triphosphate reductase (CTP) (EC 1.17.4.2), encoded by DDE_RS13840 or DDE_RS01190. KEGG R02022; MetaNetX MNXR104076.
- AMP + dCTP ⇌ ADP + dCDP in the cytosol. adenylate kinase (dCTP), encoded by 207559.7.2003_17.peg.
- ATP + dCMP ⇌ ADP + dCDP in the cytosol. Cytidylate Kinase (dCMP) (EC 2.7.4.13, 2.7.4.14, 2.7.4.25), encoded by DDE_RS06555. Rhea 25097; KEGG R01665; MetaNetX MNXR97053.
- ATP + dCDP ⇌ ADP + dCTP in the cytosol. Nucleoside-Diphosphate Kinase (ATP:dCDP) (EC 2.7.4.6), encoded by DDE_RS06495. Rhea 27681; KEGG R02326; MetaNetX MNXR101939.
- ATP + dGMP ⇌ ADP + dGDP in the cytosol. Deoxyguanylate Kinase (dGMP:ATP) (EC 2.7.4.12, 2.7.4.13, 2.7.4.8), encoded by DDE_RS15315 or DDE_RS12530. Rhea 12700; KEGG R02090; MetaNetX MNXR97320.
- AMP + dGTP ⇌ ADP + dGDP in the cytosol. adenylate kinase (dGTP), encoded by 207559.7.2003_17.peg.
- ATP + dGDP ⇌ ADP + dGTP in the cytosol. Nucleoside-Diphosphate Kinase (ATP:dGDP) (EC 2.7.4.6), encoded by DDE_RS06495. Rhea 27693; KEGG R01857; MetaNetX MNXR96118.
- ATP + dTMP → ADP + dTDP in the cytosol. DTMP Kinase (EC 2.7.4.12, 2.7.4.13, 2.7.4.9), encoded by DDE_RS13070 or DDE_RS10755. Rhea 13520; KEGG R02094; MetaNetX MNXR97804.
- AMP + dTTP ⇌ ADP + dTDP in the cytosol. adenylate kinase (dTTP), encoded by 207559.7.2003_17.peg.
- ATP + dTDP ⇌ ADP + dTTP in the cytosol. Nucleoside-Diphosphate Kinase (ATP:dTDP) (EC 2.7.4.6), encoded by DDE_RS06495. Rhea 27685; KEGG R02093; MetaNetX MNXR101937.
- Deoxyuridine + phosphate ⇌ 2-Deoxy-D-ribose 1-phosphate + uracil in the cytosol. Deoxyuridine Phosphorylase (EC 2.4.2.1, 2.4.2.2, 2.4.2.3, 2.4.2.4), encoded by DDE_RS06950 or DDE_RS16825. Rhea 22827; KEGG R02484; MetaNetX MNXR97818.
- H2O + IMP + NAD+ → H+ + NADH + Xanthosine 5-phosphate in the cytosol. IMP Dehydrogenase (EC 1.1.1.205), encoded by 207559.7.1460_19.peg. Rhea 11711; KEGG R01130; MetaNetX MNXR100830.
- ATP + L-glutamine + H2O + Xanthosine 5-phosphate → AMP + L-glutamate + GMP + 2 H+ + Diphosphate in the cytosol. GMP Synthase (EC 6.3.5.2), encoded by 207559.7.1461_17.peg. Rhea 11683; KEGG R01231; MetaNetX MNXR100384.
- ATP + GMP ⇌ ADP + GDP in the cytosol. Guanylate Kinase (GMP:ATP) (EC 2.7.4.8), encoded by DDE_RS12530 or DDE_RS15315. Rhea 20783; KEGG R00332; MetaNetX MNXR100144.
- dATP + GMP ⇌ dADP + GDP in the cytosol. guanylate kinase (GMPdATP) (EC 2.7.4.8), encoded by DDE_RS12530 or DDE_RS15315. MetaNetX MNXR69139.
- AMP + dATP ⇌ ADP + dADP in the cytosol. adenylate kinase (dATP), encoded by 207559.7.2003_17.peg.
- ATP + dADP ⇌ ADP + dATP in the cytosol. Nucleoside-Diphosphate Kinase (ATP:dADP) (EC 2.7.4.6), encoded by DDE_RS06495. Rhea 27677; KEGG R01137; MetaNetX MNXR101940.
- ATP + dAMP(2-) ⇌ ADP + dADP in the cytosol. ATP:AMP Phosphotransferase Ec:2.7.4.11, encoded by DDE_RS09310. MetaNetX MNXR68634.
- GMP + H2O → Guanosine + phosphate in the cytosol. 5-Nucleotidase (GMP) (EC 3.1.3.5), encoded by DDE_RS03535. Rhea 27717; KEGG R01227; MetaNetX MNXR100381.
- H2O + Xanthosine 5-phosphate → phosphate + xanthosine in the cytosol. 5-Nucleotidase (XMP) (EC 3.1.3.5), encoded by DDE_RS03535. Rhea 28533; KEGG R02719; MetaNetX MNXR102029.
- phosphate + xanthosine ⇌ alpha-D-Ribose 1-phosphate + Xanthine in the cytosol. Purine-Nucleoside Phosphorylase (Xanthosine) (EC 2.4.2.-, 2.4.2.1), encoded by DDE_RS16825 or DDE_RS06950. Rhea 27641; KEGG R02297; MetaNetX MNXR103349.
- Adenosine + phosphate ⇌ Adenine + alpha-D-Ribose 1-phosphate in the cytosol. Purine-Nucleoside Phosphorylase (Adenosine) (EC 2.4.2.1), encoded by DDE_RS16825 or DDE_RS06950. Rhea 27645; KEGG R01561; MetaNetX MNXR103343.
- Adenine + H2O + H+ → Hypoxanthine + Ammonium in the cytosol. adenine deaminase (EC 3.5.4.2), encoded by DDE_RS00550. Rhea 23691; KEGG R01244; MetaNetX MNXR95443.
- H2O + Hypoxanthine + NAD+ → H+ + NADH + Xanthine in the cytosol. hypoxanthine dehydrogenase (EC 1.17.1.4), encoded by DDE_RS16230 or DDE_RS16230. Rhea 24673; KEGG R01768; MetaNetX MNXR100747.
- ATP + GDP ⇌ ADP + GTP in the cytosol. Nucleoside-Diphosphate Kinase (ATP:GDP) (EC 2.7.4.6), encoded by DDE_RS06495. Rhea 27689; KEGG R00330; MetaNetX MNXR96119.
- ATP + UDP ⇌ ADP + UTP in the cytosol. Nucleoside-Diphosphate Kinase (ATP:UDP) (EC 2.7.4.6), encoded by 207559.7.1430_16.peg. Rhea 25101; KEGG R00156; MetaNetX MNXR101935.
- ATP + Ammonium + UTP → ADP + CTP + 2 H+ + phosphate in the cytosol. CTP Synthase (NH3) (EC 6.3.4.2), encoded by DDE_RS08015. Rhea 16600; KEGG R00571; MetaNetX MNXR96944.
- Reduced thioredoxin + UTP → dUTP + H2O + Oxidized thioredoxin in the cytosol. ribonucleoside-triphosphate reductase (UTP) (EC 1.17.4.2), encoded by DDE_RS01190 or DDE_RS13840. KEGG R02023; MetaNetX MNXR104079.
- AMP + dUTP ⇌ ADP + dUDP in the cytosol. adenylate kinase (dUTP), encoded by 207559.7.2003_17.peg.
- ATP + dUDP ⇌ ADP + dUTP in the cytosol. Nucleoside-Diphosphate Kinase (ATP:dUDP) (EC 2.7.4.6), encoded by DDE_RS06495. Rhea 28585; KEGG R02331; MetaNetX MNXR101938.
- AMP + UTP ⇌ ADP + UDP in the cytosol. Uridine triphosphate:AMP phosphotransferase (EC 2.7.4.10), encoded by 207559.7.2003_17.peg. MetaNetX MNXR73615.
- dAMP(2-) + H2O → 2-deoxyadenosine + phosphate in the cytosol. 5-Nucleotidase (dAMP) (EC 3.1.3.5, 3.1.3.89), encoded by DDE_RS03535. Rhea 29374; KEGG R02088; MetaNetX MNXR102036.
- AMP + H2O → Adenosine + phosphate in the cytosol. 5-Nucleotidase (AMP) (EC 3.1.3.5), encoded by DDE_RS03535. Rhea 29378; KEGG R00183; MetaNetX MNXR102037.
- Adenosine + ATP → ADP + AMP + H+ in the cytosol. Adenosine Kinase (EC 2.7.1.20, 2.7.1.74), no gene assigned. Rhea 20827; KEGG R00185; MetaNetX MNXR95456.
- dGMP + H2O → Deoxyguanosine + phosphate in the cytosol. 5-Nucleotidase (dGMP) (EC 3.1.3.5, 3.1.3.89), encoded by DDE_RS03535. Rhea 29382; KEGG R01968; MetaNetX MNXR102038.
- H2O + Guanosine 3,5-bis(diphosphate) → GDP + Diphosphate in the cytosol. guanosine-3,5-bis(diphosphate) 3-diphosphatase (EC 3.1.7.2), encoded by DDE_RS07110. MetaNetX MNXR69771.
- ATP + Reduced thioredoxin → dATP + H2O + Oxidized thioredoxin in the cytosol. ribonucleoside-triphosphate reductase (ATP) (EC 1.17.4.2), encoded by DDE_RS13840 or DDE_RS01190. KEGG R02014; MetaNetX MNXR104070.
- GTP + Reduced thioredoxin → dGTP + H2O + Oxidized thioredoxin in the cytosol. ribonucleoside-triphosphate reductase (GTP) (EC 1.17.4.2), encoded by DDE_RS01190 or DDE_RS13840. KEGG R02020; MetaNetX MNXR104073.
- ATP + H+ + sulfate → 5-adenylyl sulfate(2-) + Diphosphate in the cytosol. Sulfate Adenylyltransferase (EC 2.7.7.4), encoded by 207559.7.1775_10.peg. KEGG R00529; MetaNetX MNXR104240.
- ATP + UMP ⇌ ADP + UDP in the cytosol. UMP Kinase (EC 2.7.4.14, 2.7.4.22, 2.7.4.4), no gene assigned. KEGG R00158; MetaNetX MNXR105118.
- Cytidine + ITP(3-) → CMP + H+ + IDP(3-) in the cytosol. ITPcytidine 5-phosphotransferase (EC 2.7.4.14), encoded by DDE_RS06555. MetaNetX MNXR73711.
- ATP + IDP(3-) ⇌ ADP + ITP(3-) in the cytosol. Nucleoside-Diphosphate Kinase (ATP:IDP) (EC 2.7.4.6), encoded by DDE_RS06495. Rhea 30350; KEGG R00722; MetaNetX MNXR101941.

Subsystem: Nucleotide interconversion